A KEGG organism pathway
Organism: Aeromonas media (Prokaryotes > Bacteria > other Gammaproteobacteria > Aeromonas)
Projected from a reference pathway through KEGG orthologs, so not all of it need apply to this organism.
Only part of this genome's gene assignments is listed here.

[Genes]
  B224_4125: peptidyl-prolyl cis-trans isomerase A [K03767; EC 5.2.1.8]

The pathway described above: Viral life cycle - HIV-1 - Aeromonas media
KEGG pathway amed03250
Class: Genetic Information Processing > Information processing in viruses
